Glutathione biosynthesis in Aliiglaciecola lipolytica E3

Class: Sulfur metabolism. Proteins placed by automatic annotation (unreviewed entries).

Sub-pathway: glutathione from L-cysteine and L-glutamate
Step 1 of 2: glutamate--cysteine ligase (EC 6.3.2.2). Genes: gshA (GLIP_0648, K6WXY0), gshA (GLIP_0793, K6Y9W3)
  L-cysteine + L-glutamate + ATP = gamma-L-glutamyl-L-cysteine + ADP + phosphate + H(+) [RHEA:13285]
Step 2 of 2: glutathione synthase (EC 6.3.2.3). Genes: gshB (GLIP_3037, K6YG98)
  gamma-L-glutamyl-L-cysteine + glycine + ATP = glutathione + ADP + phosphate + H(+) [RHEA:13557]
